Organism: Fraxinus excelsior (European ash)

Inferred computationally, by protein orthology, from the curated rice pathway; names of forms and residue numbers follow that pathway's proteins.

Steps, following the curated links (steps without a link are placed after those that make their inputs):

Step 1. Conversion of spermidine to spermine
SPM + H2O2 + 3-aminopropionaldehyde → O2 + SPN + H2O
Takes place in: cytosol
Catalysed by: Homologues of PAO1 [plasma membrane], spermine oxidase activity (EC 1.5.3.16)
Where:
  SPM = spermidine(3+)
  3-aminopropionaldehyde = 3-aminopropanal
  SPN = spermine(4+)
  Homologues of PAO1 = any of FRAEX38873_v2_000363220, FRAEX38873_v2_000208930

Step 2. Conversion of spermine to spermidine
SPN + O2 + H2O → SPM + H2O2 + 3-aminopropionaldehyde
Takes place in: cytosol
Catalysed by: Homologues of PAO6 [plasma membrane], spermine oxidase activity (EC 1.5.3.16)
Where:
  Homologues of PAO6 = any of FRAEX38873_v2_000077610, FRAEX38873_v2_000226000, FRAEX38873_v2_000113910

Step 3. Conversion of spermidine to 1,3-diaminopropane
H2O + hydrogen acceptor + SPM → hydrogen donor + 4-aminobutanal + 1,3-diaminopropane
Takes place in: cytosol
Catalysed by: Homologues of PAO6 [plasma membrane], obsolete spermidine oxidase (propane-1,3-diamine-forming) activity (EC 1.5.3.14)
Where:
  1,3-diaminopropane = trimethylenediamine
Leads to: step 4

Step 4. Conversion of 1,3-diaminopropane to 3-aminopropionaldehyde
1,3-diaminopropane + H2O + O2 → 3-aminopropionaldehyde + NH3 + H2O2
Takes place in: cytosol
Catalysed by: Amine oxidase, primary methylamine oxidase activity (EC 1.4.3.21)
Where:
  Amine oxidase = any of Homologues of Amine oxidase, FRAEX38873_v2_000116690
  Homologues of Amine oxidase = any of FRAEX38873_v2_000116690, FRAEX38873_v2_000116670
Leads to: step 5

Step 5. Conversion of 3-aminopropionaldehyde to beta-alanine
3-aminopropionaldehyde + NAD(P)+ + H2O → b-Ala + NAD(P)H
Takes place in: cytosol
Catalysed by: Aldehyde dehydrogenase, aldehyde dehydrogenase (NAD+) activity (EC 1.2.1.3)
Where:
  NAD(P)+ = any of NAD+, NADP+
  b-Ala = beta-alanine zwitterion
  NAD(P)H = any of NADH, NADPH
  Aldehyde dehydrogenase = any of FRAEX38873_v2_000233260, Homologues of Aldehyde dehydrogenase
  Homologues of Aldehyde dehydrogenase = any of FRAEX38873_v2_000370580, FRAEX38873_v2_000120090, FRAEX38873_v2_000023170

Members (11): FRAEX38873_v2_000023170, FRAEX38873_v2_000077610, FRAEX38873_v2_000113910, FRAEX38873_v2_000116670, FRAEX38873_v2_000116690, FRAEX38873_v2_000120090, FRAEX38873_v2_000208930, FRAEX38873_v2_000226000, FRAEX38873_v2_000233260, FRAEX38873_v2_000363220, FRAEX38873_v2_000370580

These steps make up the pathway: Beta-alanine biosynthesis I
Plant Reactome R-FEX-1119567; GO: beta-alanine biosynthetic process (GO:0019483)

Part of: Amino acid biosynthesis